Folate biosynthesis - Ctenopharyngodon idella (grass carp)
KEGG pathway cide00790
Organism: Ctenopharyngodon idella (grass carp) (Eukaryotes > Animals > Fishes > Cypriniformes)
Projected from a reference pathway through KEGG orthologs, so not all of it need apply to this organism.
Class: Metabolism > Metabolism of cofactors and vitamins

## Tetrahydrobiopterin biosynthesis, GTP => BH4 (module M00842, complete in this genome)
1. GTP => Formamidopyrimidine nucleoside triphosphate. GTP + H2O <=> Formamidopyrimidine nucleoside triphosphate (R00428, EC 3.5.4.16). Catalysed by GTP cyclohydrolase IA: gch1 (127498553), gch2 (127524020).
2. Formamidopyrimidine nucleoside triphosphate => 2,5-Diaminopyrimidine nucleoside triphosphate. Formamidopyrimidine nucleoside triphosphate + H2O <=> 2,5-Diaminopyrimidine nucleoside triphosphate + Formate (R05046, EC 3.5.4.16). Catalysed by GTP cyclohydrolase IA: gch1, gch2.
3. 2,5-Diaminopyrimidine nucleoside triphosphate <=> 2,5-Diamino-6-(5'-triphosphoryl-3',4'-trihydroxy-2'-oxopentyl)-amino-4-oxopyrimidine (R05048, EC 3.5.4.16). Catalysed by GTP cyclohydrolase IA: gch1, gch2.
4. 2,5-Diamino-6-(5'-triphosphoryl-3',4'-trihydroxy-2'-oxopentyl)-amino-4-oxopyrimidine => 7,8-Dihydroneopterin 3'-triphosphate. 7,8-Dihydroneopterin 3'-triphosphate + H2O <=> 2,5-Diamino-6-(5'-triphosphoryl-3',4'-trihydroxy-2'-oxopentyl)-amino-4-oxopyrimidine (R04639, EC 3.5.4.16). Catalysed by GTP cyclohydrolase IA: gch1, gch2.
5. 7,8-Dihydroneopterin 3'-triphosphate => 6-Pyruvoyltetrahydropterin. 7,8-Dihydroneopterin 3'-triphosphate <=> 6-Pyruvoyltetrahydropterin + Triphosphate (R04286, EC 4.2.3.12). Catalysed by 6-pyruvoyltetrahydropterin/6-carboxytetrahydropterin synthase: pts (127523980).
6. 6-Pyruvoyltetrahydropterin => Tetrahydrobiopterin. Tetrahydrobiopterin + 2 NADP+ <=> 6-Pyruvoyltetrahydropterin + 2 NADPH + 2 H+ (R08208, EC 1.1.1.153). Catalysed by sepiapterin reductase: spra (127512617), sprb (127517389).

## Molybdenum cofactor biosynthesis, GTP => molybdenum cofactor (module M00880, complete in this genome)
1. GTP => (8S)-3',8-Cyclo-7,8-dihydroguanosine 5'-triphosphate. GTP + S-Adenosyl-L-methionine + Reduced acceptor <=> (8S)-3',8-Cyclo-7,8-dihydroguanosine 5'-triphosphate + 5'-Deoxyadenosine + L-Methionine + Acceptor (R09394, EC 4.1.99.22). Catalysed by GTP 3',8-cyclase / cyclic pyranopterin monophosphate synthase: mocs1 (127499142).
2. (8S)-3',8-Cyclo-7,8-dihydroguanosine 5'-triphosphate => Precursor Z. (8S)-3',8-Cyclo-7,8-dihydroguanosine 5'-triphosphate + H2O <=> Precursor Z + Diphosphate (R11372, EC 4.6.1.17). Catalysed by GTP 3',8-cyclase / cyclic pyranopterin monophosphate synthase: mocs1.
3. Precursor Z => Molybdopterin. Precursor Z + 2 Thiocarboxy-[sulfur-carrier protein] <=> Molybdopterin + 2 Sulfur-carrier protein (R09395, EC 2.8.1.12). Catalysed by molybdopterin synthase catalytic subunit: 127520911.
4. Molybdopterin => Adenylated molybdopterin. ATP + Molybdopterin <=> Diphosphate + Adenylated molybdopterin (R09726, EC 2.7.7.75). Catalysed by gephyrin: gphna (127498719), gphnb (127502105).
5. Adenylated molybdopterin => Molybdoenzyme molybdenum cofactor. Adenylated molybdopterin + Molybdate <=> Molybdoenzyme molybdenum cofactor + AMP + H2O (R09735, EC 2.10.1.1). Catalysed by gephyrin: gphna, gphnb.

## Further reactions
* 7,8-Dihydroneopterin 3'-triphosphate => 7,8-Dihydroneopterin. 7,8-Dihydroneopterin 3'-triphosphate + 3 H2O <=> 7,8-Dihydroneopterin + 3 Orthophosphate (R04620, EC 3.1.3.1). Catalysed by alkaline phosphatase: 127495080, 127495177, alpi.2 (127521791), 127521911, alpl (127522546).
* Dihydropteroate => Dihydrofolate. ATP + Dihydropteroate + L-Glutamate <=> ADP + Orthophosphate + Dihydrofolate (R02237, EC 6.3.2.17). Catalysed by folylpolyglutamate synthase: fpgs (127503739).
* 7,8-Dihydroneopterin 3'-triphosphate => 6-Carboxy-5,6,7,8-tetrahydropterin. 7,8-Dihydroneopterin 3'-triphosphate + H2O <=> 6-Carboxy-5,6,7,8-tetrahydropterin + Acetaldehyde + Triphosphate (R09959, EC 4.1.2.50). Catalysed by 6-pyruvoyltetrahydropterin/6-carboxytetrahydropterin synthase: pts.
* Tetrahydrofolate <=> THF-L-glutamate. ATP + Tetrahydrofolate + L-Glutamate <=> ADP + Orthophosphate + THF-L-glutamate (R00942, EC 6.3.2.17). Catalysed by folylpolyglutamate synthase: fpgs.
* 6-Pyruvoyltetrahydropterin => 6-Lactoyl-5,6,7,8-tetrahydropterin. 6-Lactoyl-5,6,7,8-tetrahydropterin + NADP+ <=> 6-Pyruvoyltetrahydropterin + NADPH + H+ (R04285, EC 1.1.1.184). Catalysed by carbonyl reductase 1: cbr1l (127503586), cbr1 (127513696).
* 6-Lactoyl-5,6,7,8-tetrahydropterin => Tetrahydrobiopterin. Tetrahydrobiopterin + NADP+ <=> 6-Lactoyl-5,6,7,8-tetrahydropterin + NADPH + H+ (R01813, EC 1.1.1.153). Catalysed by sepiapterin reductase: spra, sprb.
* Tetrahydrobiopterin => 4a-Hydroxytetrahydrobiopterin. L-Phenylalanine + Tetrahydrobiopterin + Oxygen <=> L-Tyrosine + 4a-Hydroxytetrahydrobiopterin (R07211, EC 1.14.16.1). Catalysed by phenylalanine-4-hydroxylase: pah (127511005).
* 4a-Hydroxytetrahydrobiopterin => Dihydrobiopterin. 4a-Hydroxytetrahydrobiopterin <=> Dihydrobiopterin + H2O (R04734, EC 4.2.1.96). Catalysed by 4a-hydroxytetrahydrobiopterin dehydratase: 127503325, pcbd1 (127524404).
* Tetrahydrobiopterin => 4a-Hydroxytetrahydrobiopterin. L-Tyrosine + Tetrahydrobiopterin + Oxygen <=> 3,4-Dihydroxy-L-phenylalanine + 4a-Hydroxytetrahydrobiopterin (R07212, EC 1.14.16.2). Catalysed by tyrosine 3-monooxygenase: th (127507221), th2 (127511004).
* Sepiapterin => 7,8-Dihydrobiopterin. 7,8-Dihydrobiopterin + NADP+ <=> Sepiapterin + NADPH + H+ (R02975, EC 1.1.1.153, 1.1.1.184). Catalysed by sepiapterin reductase: spra, sprb; carbonyl reductase 1: cbr1l, cbr1.
* 6-Pyruvoyltetrahydropterin => 6-(1'-Hydroxy-2'-oxopropyl)-tetrahydropterin. 6-(1'-Hydroxy-2'-oxopropyl)-tetrahydropterin + NADP+ <=> 6-Pyruvoyltetrahydropterin + NADPH + H+ (R11763, EC 1.1.1.153). Catalysed by sepiapterin reductase: spra, sprb.
* Molybdoenzyme molybdenum cofactor => Thio-molybdenum cofactor. Molybdoenzyme molybdenum cofactor + L-Cysteine + Reduced acceptor + H+ <=> Thio-molybdenum cofactor + L-Alanine + H2O + Acceptor (R11583, EC 2.8.1.9). Catalysed by molybdenum cofactor sulfurtransferase: mocos (127525517).
* THF-polyglutamate <=> THF-polyglutamate. ATP + THF-polyglutamate(n) + L-Glutamate <=> ADP + Orthophosphate + THF-polyglutamate(n+1) (R04241, EC 6.3.2.17). Catalysed by folylpolyglutamate synthase: fpgs.
* THF-polyglutamate => Tetrahydrofolate. THF-polyglutamate + (n-1) H2O <=> Tetrahydrofolate + (n-1) L-Glutamate (R04242, EC 3.4.19.9). Catalysed by gamma-glutamyl hydrolase: ggh (127516561), gghl (127517836), zgc:171566 (127519816).

## Modules complete in this genome
* Tetrahydrobiopterin biosynthesis, GTP => BH4 (M00842)
* Molybdenum cofactor biosynthesis, GTP => molybdenum cofactor (M00880)
